A KEGG organism pathway
Organism: Paenibacillus ihbetae (Prokaryotes > Bacteria > Bacilli > Paenibacillus)
Genes are placed on KEGG's reference pathway by orthology. The organism may not use every step.
Only part of this genome's gene assignments is listed here.

Reactions
* Acrylamide => Acrylic acid. Acrylic acid + Ammonia <=> Acrylamide + H2O (R05551, EC 3.5.1.4). Catalysed by amidase: BBD41_26050.
* 3-Vinylcatechol => 2-Hydroxy-6-oxoocta-2,4,7-trienoate. 3-Vinylcatechol + Oxygen <=> 2-Hydroxy-6-oxoocta-2,4,7-trienoate (R05404, EC 1.13.11.2). Catalysed by catechol 2,3-dioxygenase: BBD41_20080.
* 2-Phenylacetamide => Phenylacetic acid. 2-Phenylacetamide + H2O <=> Phenylacetic acid + Ammonia (R02540, EC 3.5.1.4). Catalysed by amidase: BBD41_26050.

This pathway is Styrene degradation - Paenibacillus ihbetae.
KEGG pathway pib00643
Class: Metabolism > Xenobiotics biodegradation and metabolism
